A KEGG organism pathway
Organism: Rickettsia felis (Prokaryotes > Bacteria > Alphaproteobacteria > Rickettsia)
Genes are placed on KEGG's reference pathway by orthology. The organism may not use every step.

Reactions:
L-Tyrosine <=> 3-(4-Hydroxyphenyl)pyruvate. L-Tyrosine + 2-Oxoglutarate <=> 3-(4-Hydroxyphenyl)pyruvate + L-Glutamate (R00734, EC 2.6.1.1). Catalysed by aspartate aminotransferase: aatA (RF_0074).
Succinate semialdehyde => Succinate. Succinate semialdehyde + NAD+ + H2O <=> Succinate + NADH + H+ (R00713, EC 1.2.1.16). Catalysed by succinate-semialdehyde dehydrogenase / glutarate-semialdehyde dehydrogenase: gabD (RF_0684).
Succinate semialdehyde => Succinate. Succinate semialdehyde + NADP+ + H2O <=> Succinate + NADPH + H+ (R00714, EC 1.2.1.16, 1.2.1.79). Catalysed by succinate-semialdehyde dehydrogenase / glutarate-semialdehyde dehydrogenase: gabD.

This pathway is Tyrosine metabolism - Rickettsia felis.
KEGG pathway rfe00350
Class: Metabolism > Amino acid metabolism
